Coenzyme A biosynthesis in Alterirhizorhabdus solaris

Class: Cofactor biosynthesis. Proteins placed by automatic annotation (unreviewed entries).

Sub-pathway: CoA from (R)-pantothenate
Step 1 of 5: pantothenate kinase (EC 2.7.1.33). Genes: coaX (FOY91_07775, A0A558R722)
  (R)-pantothenate + ATP = (R)-4'-phosphopantothenate + ADP + H(+) [RHEA:16373]
Step 3 of 5: phosphopantothenoylcysteine decarboxylase (EC 4.1.1.36); phosphopantothenate--cysteine ligase (CTP) (EC 6.3.2.5). Genes: coaBC (FOY91_10920, A0A558R3W1)
  N-[(R)-4-phosphopantothenoyl]-L-cysteine + H(+) = (R)-4'-phosphopantetheine + CO2 [RHEA:16793]
  (R)-4'-phosphopantothenate + L-cysteine + CTP = N-[(R)-4-phosphopantothenoyl]-L-cysteine + CMP + diphosphate + H(+) [RHEA:19397]
Step 4 of 5: pantetheine-phosphate adenylyltransferase (EC 2.7.7.3). Genes: coaD (FOY91_07485, A0A558R7C0)
  (R)-4'-phosphopantetheine + ATP + H(+) = 3'-dephospho-CoA + diphosphate [RHEA:19801]
Step 5 of 5: dephospho-CoA kinase (EC 2.7.1.24). Genes: coaE (FOY91_11065, A0A558R3G1)
  3'-dephospho-CoA + ATP = ADP + CoA + H(+) [RHEA:18245]
